Glycolysis in Candidatus Propionivibrio aalborgensis

Class: Carbohydrate degradation. Proteins placed by automatic annotation (unreviewed entries).

Sub-pathway: D-glyceraldehyde 3-phosphate and glycerone phosphate from D-glucose
Step 2 of 4: glucose-6-phosphate isomerase (EC 5.3.1.9). Genes: pgi (PROAA_2950002, A0A1A8XWC4)
  alpha-D-glucose 6-phosphate = beta-D-fructose 6-phosphate [RHEA:11816]
Step 3 of 4: diphosphate--fructose-6-phosphate 1-phosphotransferase (EC 2.7.1.90). Genes: PFP-BETA (PROAA_850011, A0A1A8Y220)
  beta-D-fructose 6-phosphate + diphosphate = beta-D-fructose 1,6-bisphosphate + phosphate + H(+) [RHEA:13613]
Step 3 of 4: 6-phosphofructokinase (EC 2.7.1.11); diphosphate--fructose-6-phosphate 1-phosphotransferase (EC 2.7.1.90). Genes: PFK (PROAA_860001, A0A1A8Y3U4)
  beta-D-fructose 6-phosphate + ATP = beta-D-fructose 1,6-bisphosphate + ADP + H(+) [RHEA:16109]
  beta-D-fructose 6-phosphate + diphosphate = beta-D-fructose 1,6-bisphosphate + phosphate + H(+) [RHEA:13613]
Step 4 of 4: fructose-bisphosphate aldolase (EC 4.1.2.13). Genes: fbaA (PROAA_630007, A0A1A8Y0Q5)
  beta-D-fructose 1,6-bisphosphate = D-glyceraldehyde 3-phosphate + dihydroxyacetone phosphate [RHEA:14729]

Sub-pathway: D-glyceraldehyde 3-phosphate from glycerone phosphate
Step 1 of 1: triose-phosphate isomerase (EC 5.3.1.1). Genes: tpiA (PROAA_290033, A0A1A8XUJ0)
  D-glyceraldehyde 3-phosphate = dihydroxyacetone phosphate [RHEA:18585]

Sub-pathway: pyruvate from D-glyceraldehyde 3-phosphate
Step 2 of 5: phosphoglycerate kinase (EC 2.7.2.3). Genes: pgk (PROAA_1060022, A0A1A8XE54)
  (2R)-3-phosphoglycerate + ATP = (2R)-3-phospho-glyceroyl phosphate + ADP [RHEA:14801]
Step 3 of 5: phosphoglycerate mutase (2,3-diphosphoglycerate-dependent) (EC 5.4.2.11); phosphoglycerate mutase (2,3-diphosphoglycerate-independent) (EC 5.4.2.12). Genes: gpmI (PROAA_1400013, A0A1A8XKR9)
  (2R)-2-phosphoglycerate = (2R)-3-phosphoglycerate [RHEA:15901]
Step 4 of 5: phosphopyruvate hydratase (EC 4.2.1.11). Genes: eno (PROAA_560010, A0A1A8Y0P9), eno (PROAA_3620001, A0A1A8Y0X1)
  (2R)-2-phosphoglycerate = phosphoenolpyruvate + H2O [RHEA:10164]
Step 5 of 5: pyruvate kinase (EC 2.7.1.40). Genes: pykA (PROAA_1060013, A0A1A8XE11)
  pyruvate + ATP = phosphoenolpyruvate + ADP + H(+) [RHEA:18157]
